Cell wall organisation > hemicellulose > xyloglucan > biosynthesis > 1,6-alpha-xylosyltransferase (XXT)
Glycine max, MapMan bin assignment (MapMan store resource 533)

Identifier: 21.2.1.1.2
Parent bin: Cell wall organisation > hemicellulose > xyloglucan > biosynthesis

Genes assigned to this bin (6):
- LOC100794266 (xyloglucan 6-xylosyltransferase 2)
- glyma.03g213400
- LOC100813899 (xyloglucan 6-xylosyltransferase 2)
- LOC100793238 (probable xyloglucan 6-xylosyltransferase 5)
- LOC100819400 (probable xyloglucan 6-xylosyltransferase 5)
- LOC100818287 (xyloglucan 6-xylosyltransferase 2)
